Entner-Doudoroff pathway in Planctopirus limnophila DSM 3776

Genome GCF_000092105.1 (Planctomycetota); 1 of 1 orthologous groups present.

- Eda, 2-keto-3-deoxy-6-phosphogluconate aldolase (COG0800; EC 4.1.2.14): PLIM_RS10635 (WP_013110318.1, 216 aa)
  2-dehydro-3-deoxy-6-phospho-D-gluconate = D-glyceraldehyde 3-phosphate + pyruvate
